Propanoyl-CoA degradation in Parabacteroides goldsteinii dnLKV18

Class: Metabolic intermediate metabolism. Proteins placed by automatic annotation (unreviewed entries).

Sub-pathway: succinyl-CoA from propanoyl-CoA
Step 3 of 3: methylmalonyl-CoA mutase (EC 5.4.99.2). Genes: C803_05058 (S0GEV3)
  (R)-methylmalonyl-CoA = succinyl-CoA [RHEA:22888]
